AGORA2 Paeniclostridium sordellii UMC178: Ubiquinone and other terpenoid-quinone biosynthesis
Organism: Paeniclostridium sordellii UMC178
11 reactions and 1 gene.
Reactions are grouped by the subsystem they have in other AGORA2 strains.

1. 2-octaprenyl-6-methoxyphenol hydroxylase (anaerobic), EC 1.14.13.-
   2-Octaprenyl-6-methoxyphenol + 2 ATP + 3 Water + Nicotinamide adenine dinucleotide → 2-Octaprenyl-6-methoxy-1,4-benzoquinol + 2 ADP + 3 proton + Nicotinamide adenine dinucleotide - reduced + 2 hydrogenphosphate  (cytoplasm)

2. 2-Octaprenyl-6-methoxy-benzoquinol methylase, EC 2.1.1.201
   2-Octaprenyl-6-methoxy-1,4-benzoquinol + S-Adenosyl-L-methionine → 2-Octaprenyl-3-methyl-6-methoxy- 1,4-benzoquinol + S-Adenosyl-L-homocysteine + proton  (cytoplasm)

3. 2-Octaprenyl-3-methyl-6-methoxy-1,4-benzoquinol hydroxylase (anaerobic), EC 1.14.13.-
   2-Octaprenyl-3-methyl-6-methoxy- 1,4-benzoquinol + 2 ATP + 3 Water + Nicotinamide adenine dinucleotide → 2-Octaprenyl-3-methyl-5-hydroxy-6-methoxy-1,4-benzoquinol + 2 ADP + 3 proton + Nicotinamide adenine dinucleotide - reduced + 2 hydrogenphosphate  (cytoplasm)

4. 3-Dimethylubiquinonol 3-methyltransferase, EC 2.1.1.64
   2-Octaprenyl-3-methyl-5-hydroxy-6-methoxy-1,4-benzoquinol + S-Adenosyl-L-methionine → S-Adenosyl-L-homocysteine + proton + Ubiquinol-8  (cytoplasm)

5. S-adenosylmethione:2-demthylmenaquinone methyltransferase (menaquinone 7), reversed, EC 2.1.1.163
   S-Adenosyl-L-homocysteine + proton + Menaquinone 7 → 2-Demethylmenaquinone 7 + S-Adenosyl-L-methionine  (cytoplasm)

6. 1,4-dihydroxy-2-naphthoate polyprenyltransferase, EC 2.5.1.74
   2-Demethylmenaquinone 7 + Carbon dioxide + Nicotinamide adenine dinucleotide - reduced + Diphosphate → 1,4-Dihydroxy-2-naphthoate + all-trans-Heptaprenyl diphosphate + Nicotinamide adenine dinucleotide  (cytoplasm)

7. 1,4-dihydroxy-2-naphthoate octaprenyltransferase, EC 2.5.1.74
   1,4-Dihydroxy-2-naphthoate + proton + all-trans-Octaprenyl diphosphate → 2-Demethylmenaquinol 8 + Carbon dioxide + Diphosphate  (cytoplasm)

8. S-adenosylmethione:2-demthylmenaquinole methyltransferase (menaquinone 8), EC 2.1.1.163
   2-Demethylmenaquinol 8 + S-Adenosyl-L-methionine → S-Adenosyl-L-homocysteine + proton + Menaquinol 8  (cytoplasm)

9. 2-heptaprenyl-1,4-naphthoquinone methyltransferase (EC 2.1.1.163), EC 2.1.1.-
   S-Adenosyl-L-methionine + Demethylphylloquinone ⇌ S-Adenosyl-L-homocysteine + proton + phylloquinone  (cytoplasm)
   Genes: Paeniclostridium_sordellii_UMC178__.RAST.CDS.284

10. S-adenosylmethione:2-demthylmenaquinone methyltransferase (menaquinone 8)
   2-Demethylmenaquinone 8 + S-Adenosyl-L-methionine → S-Adenosyl-L-homocysteine + proton + Menaquinone 8  (cytoplasm)
   Genes: Paeniclostridium_sordellii_UMC178__.RAST.CDS.284

11. 2-Octaprenylphenol hydroxylase (anaerobic)
   2-Octaprenylphenol + 2 ATP + 3 Water + Nicotinamide adenine dinucleotide → 2-Octaprenyl-6-hydroxyphenol + 2 ADP + 3 proton + Nicotinamide adenine dinucleotide - reduced + 2 hydrogenphosphate  (cytoplasm)